RNA polymerase in Thermus thermophilus HB8

Genome GCF_000091545.1 (Deinococcota); 6 of 16 orthologous groups present.

- RpoA, DNA-directed RNA polymerase, alpha subunit/40 kD subunit (COG0202): TTH_RS08420 (WP_011173698.1, 315 aa)
- RpoB, DNA-directed RNA polymerase, beta subunit/140 kD subunit (COG0085): TTH_RS09205 (WP_011228935.1, 1119 aa)
- RpoC, DNA-directed RNA polymerase, beta' subunit/160 kD subunit (COG0086): TTH_RS09200 (WP_011228934.1, 1524 aa)
- RpoD, DNA-directed RNA polymerase, sigma subunit (sigma70/sigma32) (COG0568): TTH_RS02775 (WP_011228005.1, 423 aa)
- RpoE, DNA-directed RNA polymerase specialized sigma subunit, sigma24 family (COG1595): TTH_RS11055 (WP_011229095.1, 187 aa)
- RpoZ, DNA-directed RNA polymerase, subunit K/omega (COG1758): TTH_RS07905 (WP_008633185.1, 99 aa)
Not found in this genome: RpoE (COG3343), RpoEps (COG5503), RpoF (COG1460), RpoN (COG1508), FliA (COG1191), RPB5 (COG2012), RPB7 (COG1095), RPB9 (COG1594), RPB11 (COG1761), RPC10 (COG1996)
